panAsp_v2 (panAsp-GEM): Penicillin and cephalosporin biosynthesis
Organism: Aspergillus oryzae
3 reactions and 6 genes.

1. L-2-aminohexanedioate:L-cysteine:L-valine ligase (AMP-forming, valine-inverting), EC 6.3.2.26
   3 ATP + L-cysteine + H2O + L-valine + L-2-Aminoadipate → 3 AMP + N-[L-5-amino-5-carboxypentanoyl]-L-cysteinyl-D-valine + 3 diphosphate  (cytoplasm)
   Genes: cluster_1 or cluster_19 or cluster_585 or cluster_7
   Note: Added from OtherAsp via addRxnsAndMets()

2. cephalosporin C:oxygen oxidoreductase (deaminating), EC 1.4.3.3
   H2O + oxygen + Cephalosporin C → hydrogen peroxide + NH3 + (7R)-7-(5-Carboxy-5-oxopentanoyl)aminocephalosporinate  (peroxisome)
   Genes: cluster_11990
   Note: Added from OtherAsp via addRxnsAndMets()

3. Penicillin hydrolase, EC 3.5.2.6
   H2O + penicillins ⇌ Penicilloic acid  (extracellular)
   Genes: cluster_13851
   Note: Added from OtherAsp via addRxnsAndMets()